MapMan bin: Coenzyme metabolism > iron-sulfur cluster assembly machinery > cytosolic CIA system
Species: Gossypium hirsutum
Database: MapMan bin assignment (PLAZA 5.0)
Identifier: 7.11.3
Parent bin: Coenzyme metabolism > iron-sulfur cluster assembly machinery
Child terms with annotated genes: Coenzyme metabolism > iron-sulfur cluster assembly machinery > cytosolic CIA system > assembly phase (8); Coenzyme metabolism > iron-sulfur cluster assembly machinery > cytosolic CIA system > transfer phase (10)

Coenzyme metabolism > iron-sulfur cluster assembly machinery > cytosolic CIA system > assembly phase (8):
Gohir.A07G116600, Gohir.A08G186600, Gohir.A09G033520, Gohir.A11G124700, Gohir.D07G121000, Gohir.D08G204800, Gohir.D09G033800, Gohir.D11G129900

Coenzyme metabolism > iron-sulfur cluster assembly machinery > cytosolic CIA system > transfer phase (10):
Gohir.D07G127100 Gohir.D03G014900 Gohir.A06G204500 Gohir.D01G195900 Gohir.D06G197800 Gohir.A02G165100 Gohir.D06G217000 Gohir.A07G123200 Gohir.A06G189400 Gohir.A01G206500
